Arginine and proline metabolism - Serratia proteamaculans
KEGG pathway spe00330
Organism: Serratia proteamaculans (Prokaryotes > Bacteria > Enterobacteria > Serratia)
Genes are placed on KEGG's reference pathway by orthology. The organism may not use every step.
Class: Metabolism > Amino acid metabolism

GABA biosynthesis, prokaryotes, putrescine => GABA (module M00136, complete in this genome)
(1) Putrescine => gamma-L-Glutamylputrescine. ATP + L-Glutamate + Putrescine <=> ADP + Orthophosphate + gamma-L-Glutamylputrescine (R07414, EC 6.3.1.11). Catalysed by gamma-glutamylputrescine synthase: Spro_0584, Spro_2068, Spro_3216.
(2) gamma-L-Glutamylputrescine => gamma-Glutamyl-gamma-aminobutyraldehyde. gamma-L-Glutamylputrescine + H2O + Oxygen <=> gamma-Glutamyl-gamma-aminobutyraldehyde + Ammonia + Hydrogen peroxide (R07415, EC 1.4.3.-). Catalysed by gamma-glutamylputrescine oxidase: Spro_0613, Spro_2064.
(3) gamma-Glutamyl-gamma-aminobutyraldehyde => 4-(L-gamma-Glutamylamino)butanoate. gamma-Glutamyl-gamma-aminobutyraldehyde + NAD+ + H2O <=> 4-(L-gamma-Glutamylamino)butanoate + NADH + H+ (R07417, EC 1.2.1.99). Catalysed by 4-(gamma-glutamylamino)butanal dehydrogenase: Spro_2065. Alternatively: gamma-Glutamyl-gamma-aminobutyraldehyde + NADP+ + H2O <=> 4-(L-gamma-Glutamylamino)butanoate + NADPH + H+ (R07418, EC 1.2.1.99). Catalysed by 4-(gamma-glutamylamino)butanal dehydrogenase: Spro_2065.
(4) 4-(L-gamma-Glutamylamino)butanoate => 4-Aminobutanoate. 4-(L-gamma-Glutamylamino)butanoate + H2O <=> 4-Aminobutanoate + L-Glutamate (R07419, EC 3.5.1.94). Catalysed by gamma-glutamyl-gamma-aminobutyrate hydrolase: Spro_2067.

Arginine succinyltransferase pathway, arginine => glutamate (module M00879, complete in this genome)
(1) L-Arginine => N2-Succinyl-L-arginine. Succinyl-CoA + L-Arginine <=> CoA + N2-Succinyl-L-arginine (R00832, EC 2.3.1.109). Catalysed by arginine N-succinyltransferase: Spro_2843.
(2) N2-Succinyl-L-arginine => N2-Succinyl-L-ornithine. N2-Succinyl-L-arginine + 2 H2O <=> N2-Succinyl-L-ornithine + CO2 + 2 Ammonia (R04189, EC 3.5.3.23). Catalysed by succinylarginine dihydrolase: Spro_2841.
(3) N2-Succinyl-L-ornithine => N-Succinyl-L-glutamate 5-semialdehyde. N2-Succinyl-L-ornithine + 2-Oxoglutarate <=> N-Succinyl-L-glutamate 5-semialdehyde + L-Glutamate (R04217, EC 2.6.1.81). Catalysed by succinylornithine aminotransferase: Spro_2844.
(4) N-Succinyl-L-glutamate 5-semialdehyde => N-Succinyl-L-glutamate. N-Succinyl-L-glutamate 5-semialdehyde + NAD+ + H2O <=> N-Succinyl-L-glutamate + NADH + H+ (R05049, EC 1.2.1.71). Catalysed by succinylglutamic semialdehyde dehydrogenase: Spro_2842.
(5) N-Succinyl-L-glutamate => L-Glutamate. N-Succinyl-L-glutamate + H2O <=> L-Glutamate + Succinate (R00411, EC 3.5.1.96). Catalysed by succinylglutamate desuccinylase: Spro_2840.

Polyamine biosynthesis, arginine => agmatine => putrescine => spermidine (module M00133, complete in this genome)
(1) L-Arginine => Agmatine. L-Arginine <=> Agmatine + CO2 (R00566, EC 4.1.1.19). Catalysed by arginine decarboxylase: Spro_4822; arginine decarboxylase: Spro_3973.
(2) Agmatine => Putrescine. Agmatine + H2O <=> Putrescine + Urea (R01157, EC 3.5.3.11). Catalysed by agmatinase: Spro_3972.
(3) New starting compound: S-Adenosyl-L-methionine => S-Adenosylmethioninamine. S-Adenosyl-L-methionine + H+ <=> S-Adenosylmethioninamine + CO2 (R00178, EC 4.1.1.50). Catalysed by S-adenosylmethionine decarboxylase: Spro_4002.
(4) S-Adenosylmethioninamine + Putrescine => Spermidine. S-Adenosylmethioninamine + Putrescine <=> 5'-Methylthioadenosine + Spermidine (R01920, EC 2.5.1.16). Catalysed by spermidine synthase: Spro_4001.

Proline biosynthesis, glutamate => proline (module M00015, complete in this genome)
(1) L-Glutamate => L-Glutamyl 5-phosphate. ATP + L-Glutamate <=> ADP + L-Glutamyl 5-phosphate (R00239, EC 2.7.2.11). Catalysed by glutamate 5-kinase: Spro_0967.
(2) L-Glutamyl 5-phosphate => L-Glutamate 5-semialdehyde. L-Glutamate 5-semialdehyde + Orthophosphate + NADP+ <=> L-Glutamyl 5-phosphate + NADPH + H+ (R03313, EC 1.2.1.41). Catalysed by glutamate-5-semialdehyde dehydrogenase: Spro_0968.
(3) L-Glutamate 5-semialdehyde <=> (S)-1-Pyrroline-5-carboxylate. L-Glutamate 5-semialdehyde <=> (S)-1-Pyrroline-5-carboxylate + H2O (R03314). Non-enzymatic.
(4) (S)-1-Pyrroline-5-carboxylate <=> L-Proline. L-Proline + NADP+ <=> (S)-1-Pyrroline-5-carboxylate + NADPH + H+ (R01251, EC 1.5.1.2). Catalysed by pyrroline-5-carboxylate reductase: Spro_4031.

Proline degradation, proline => glutamate (module M00970, complete in this genome)
(1) L-Proline => (S)-1-Pyrroline-5-carboxylate. L-Proline + Quinone <=> (S)-1-Pyrroline-5-carboxylate + Hydroquinone (R01253, EC 1.5.5.2). Catalysed by RHH-type transcriptional regulator, proline utilization regulon repressor / proline dehydrogenase / delta 1-pyrroline-5-carboxylate dehydrogenase: Spro_2931.
(2) (S)-1-Pyrroline-5-carboxylate <=> L-Glutamate 5-semialdehyde. L-Glutamate 5-semialdehyde <=> (S)-1-Pyrroline-5-carboxylate + H2O (R03314). Non-enzymatic.
(3) L-Glutamate 5-semialdehyde => L-Glutamate. L-Glutamate 5-semialdehyde + NADP+ + H2O <=> L-Glutamate + NADPH + H+ (R13148, EC 1.2.1.88). Catalysed by RHH-type transcriptional regulator, proline utilization regulon repressor / proline dehydrogenase / delta 1-pyrroline-5-carboxylate dehydrogenase: Spro_2931.

Further reactions
N4-Acetylaminobutanal => 4-Acetamidobutanoate. N4-Acetylaminobutanal + NAD+ + H2O <=> 4-Acetamidobutanoate + NADH + H+ (R05050, EC 1.2.1.3). Catalysed by aldehyde dehydrogenase (NAD+): Spro_3867.
(S)-1-Pyrroline-5-carboxylate <=> L-Proline. L-Proline + NAD+ <=> (S)-1-Pyrroline-5-carboxylate + NADH + H+ (R01248, EC 1.5.1.2). Catalysed by pyrroline-5-carboxylate reductase: Spro_4031.
L-Ornithine => Putrescine. L-Ornithine <=> Putrescine + CO2 (R00670, EC 4.1.1.17). Catalysed by ornithine decarboxylase: Spro_0509, Spro_4047.
4-Guanidinobutanamide => 4-Guanidinobutanoate. 4-Guanidinobutanamide + H2O <=> 4-Guanidinobutanoate + Ammonia (R03180, EC 3.5.1.4). Catalysed by amidase: Spro_4710.
4-Guanidinobutanoate <=> 4-Aminobutanoate. 4-Guanidinobutanoate + H2O <=> 4-Aminobutanoate + Urea (R01990, EC 3.5.3.7). Catalysed by guanidinobutyrase: Spro_1619.
Agmatine => N-Carbamoylputrescine. Agmatine + H2O <=> N-Carbamoylputrescine + Ammonia (R01416, EC 3.5.3.12). Catalysed by agmatine deiminase: Spro_2482.
4-Aminobutyraldehyde => 4-Aminobutanoate. 4-Aminobutyraldehyde + NADP+ + H2O <=> 4-Aminobutanoate + NADPH + H+ (R01986, EC 1.2.1.3). Catalysed by aldehyde dehydrogenase (NAD+): Spro_3867.
4-Aminobutyraldehyde => 4-Aminobutanoate. 4-Aminobutyraldehyde + NAD+ + H2O <=> 4-Aminobutanoate + NADH + H+ (R02549, EC 1.2.1.19, 1.2.1.3). Catalysed by aldehyde dehydrogenase (NAD+): Spro_3867; aminobutyraldehyde dehydrogenase: Spro_3642, Spro_3647.
Putrescine => N-Acetylputrescine. Acetyl-CoA + Putrescine <=> CoA + N-Acetylputrescine (R01154, EC 2.3.1.57). Catalysed by diamine N-acetyltransferase: Spro_3528.
Spermidine => 4-Aminobutyraldehyde. Spermidine + Oxygen + H2O <=> 1,3-Diaminopropane + 4-Aminobutyraldehyde + Hydrogen peroxide (R01914, EC 1.5.99.6). Catalysed by spermidine dehydrogenase: Spro_3641.
Spermidine => 4-Aminobutyraldehyde. Spermidine + Acceptor + H2O <=> 1,3-Diaminopropane + 4-Aminobutyraldehyde + Reduced acceptor (R01915, EC 1.5.99.6). Catalysed by spermidine dehydrogenase: Spro_3641.
Creatinine => N-Methylhydantoin. Creatinine + H2O <=> N-Methylhydantoin + Ammonia (R02922, EC 3.5.4.21). Catalysed by cytosine/creatinine deaminase: Spro_4594.
L-Glutamate 5-semialdehyde => L-Glutamate. L-Glutamate 5-semialdehyde + NAD+ + H2O <=> L-Glutamate + NADH + H+ (R00245, EC 1.2.1.88). Catalysed by RHH-type transcriptional regulator, proline utilization regulon repressor / proline dehydrogenase / delta 1-pyrroline-5-carboxylate dehydrogenase: Spro_2931.
(S)-1-Pyrroline-5-carboxylate => L-Glutamate. (S)-1-Pyrroline-5-carboxylate + NAD+ + 2 H2O <=> L-Glutamate + NADH + H+ (R00707, EC 1.2.1.88). Catalysed by RHH-type transcriptional regulator, proline utilization regulon repressor / proline dehydrogenase / delta 1-pyrroline-5-carboxylate dehydrogenase: Spro_2931.
L-1-Pyrroline-3-hydroxy-5-carboxylate => Hydroxyproline. Hydroxyproline + NAD+ <=> L-1-Pyrroline-3-hydroxy-5-carboxylate + NADH + H+ (R03291, EC 1.5.1.2). Catalysed by pyrroline-5-carboxylate reductase: Spro_4031.
L-1-Pyrroline-3-hydroxy-5-carboxylate => Hydroxyproline. Hydroxyproline + NADP+ <=> L-1-Pyrroline-3-hydroxy-5-carboxylate + NADPH + H+ (R03293, EC 1.5.1.2). Catalysed by pyrroline-5-carboxylate reductase: Spro_4031.
L-4-Hydroxyglutamate semialdehyde => L-erythro-4-Hydroxyglutamate. L-erythro-4-Hydroxyglutamate + NADH + H+ <=> L-4-Hydroxyglutamate semialdehyde + NAD+ + H2O (R05051, EC 1.2.1.88). Catalysed by RHH-type transcriptional regulator, proline utilization regulon repressor / proline dehydrogenase / delta 1-pyrroline-5-carboxylate dehydrogenase: Spro_2931.
L-erythro-4-Hydroxyglutamate => (4R)-4-Hydroxy-2-oxoglutarate. L-erythro-4-Hydroxyglutamate + 2-Oxoglutarate <=> (4R)-4-Hydroxy-2-oxoglutarate + L-Glutamate (R05052, EC 2.6.1.1). Catalysed by aspartate aminotransferase: Spro_4067; aspartate aminotransferase: Spro_1729.
L-1-Pyrroline-3-hydroxy-5-carboxylate => L-erythro-4-Hydroxyglutamate. L-1-Pyrroline-3-hydroxy-5-carboxylate + NAD+ + 2 H2O <=> L-erythro-4-Hydroxyglutamate + NADH + H+ (R04444, EC 1.2.1.88). Catalysed by RHH-type transcriptional regulator, proline utilization regulon repressor / proline dehydrogenase / delta 1-pyrroline-5-carboxylate dehydrogenase: Spro_2931.
L-1-Pyrroline-3-hydroxy-5-carboxylate => L-erythro-4-Hydroxyglutamate. L-1-Pyrroline-3-hydroxy-5-carboxylate + NADP+ + 2 H2O <=> L-erythro-4-Hydroxyglutamate + NADPH + H+ (R04445, EC 1.2.1.88). Catalysed by RHH-type transcriptional regulator, proline utilization regulon repressor / proline dehydrogenase / delta 1-pyrroline-5-carboxylate dehydrogenase: Spro_2931.
Peptide => L-Proline. Peptide + H2O <=> L-Proline + Peptide (R00135, EC 3.4.11.5). Catalysed by proline iminopeptidase: Spro_1940.

Compounds on the reference map, across all species
Peptide; S-Adenosyl-L-methionine; Pyruvate; L-Glutamate; Glyoxylate; L-Arginine; L-Ornithine; Urea; Putrescine; L-Proline; Agmatine; Sarcosine; p-Coumaroyl-CoA; Creatine; Spermidine; 4-Aminobutanoate; Feruloyl-CoA; 5-Aminopentanoate; N-Carbamoylputrescine; L-Aspartate 4-semialdehyde; Nitric oxide; 4-Aminobutyraldehyde; Guanidinoacetate; Spermine; D-Proline; Creatinine; Homocarnosine; 1,3-Diaminopropane; 4-Guanidinobutanoate; N-Carbamoylsarcosine; 5-Amino-2-oxopentanoic acid; S-Adenosylmethioninamine; Hydroxyproline; L-Glutamate 5-semialdehyde; N-Acetyl-L-glutamate 5-semialdehyde; Nopaline; Phosphocreatine; N-Methylhydantoin; 4-Guanidinobutanal; N-Acetylputrescine; 4-Acetamidobutanoate; 4-Guanidinobutanamide; Phosphoguanidinoacetate; L-Glutamyl 5-phosphate; N2-Succinyl-L-arginine; Norspermidine; N2-Succinyl-L-ornithine; 1-Pyrroline-2-carboxylate; 5-Guanidino-2-oxopentanoate; (S)-1-Pyrroline-5-carboxylate; Octopine; L-1-Pyrroline-3-hydroxy-5-carboxylate; trans-3-Hydroxy-L-proline; N-Succinyl-L-glutamate; N-Succinyl-L-glutamate 5-semialdehyde; N(omega)-Hydroxyarginine; N4-Acetylaminobutanal; L-4-Hydroxyglutamate semialdehyde; L-Arginine phosphate; (4R)-4-Hydroxy-2-oxoglutarate; L-erythro-4-Hydroxyglutamate; Feruloylputrescine; gamma-L-Glutamylputrescine; gamma-Glutamyl-gamma-aminobutyraldehyde; 4-(L-gamma-Glutamylamino)butanoate; Carboxyspermidine; Carboxynorspermidine; p-Coumaroylputrescine; cis-3-Hydroxy-L-proline; N1-(3-Aminopropyl)agmatine; N1-[(S)-3-amino-3-carboxypropyl]agmatine

Modules complete in this genome
Polyamine biosynthesis, arginine => agmatine => putrescine => spermidine (M00133)
GABA biosynthesis, prokaryotes, putrescine => GABA (M00136)
Proline biosynthesis, glutamate => proline (M00015)
Arginine succinyltransferase pathway, arginine => glutamate (M00879)
Proline degradation, proline => glutamate (M00970)

Related pathways
Citrate cycle (TCA cycle); Arginine biosynthesis; Alanine, aspartate and glutamate metabolism; Glycine, serine and threonine metabolism; Cysteine and methionine metabolism; Lysine degradation; beta-Alanine metabolism; D-Amino acid metabolism; Glutathione metabolism; Glyoxylate and dicarboxylate metabolism; Butanoate metabolism; Pantothenate and CoA biosynthesis
